Path2Models BMID000000141656: Selenocompound metabolism
Organism: Thermococcus sp. AM4
5 reactions and 3 genes.
The model assigns no subsystems; reactions are grouped by the KEGG pathway of their KEGG reaction, so a group may be only a fragment of its pathway. Arrows are two-way because the pipeline did not curate directions.

reaction | equation | compartment | EC | gene rule | PMID
Hydrogen selenide:NADP+ oxidoreductase | 2 H(+) + 3 H2O + 3 NADP(+) + hydrogen selenide <=> 5 H(+) + selenous acid + 3 NADPH | intracellular | 1.8.1.2, 1.8.1.9 | trxB [TAM4_1277] | -
Selenomethionine:tRNAMet ligase (AMP-forming) | diphosphate(3-) + AMP + Sem-tRNA(Met) <=> L-selenomethionine + ATP + tRNA(Met) | intracellular | 6.1.1.10 | metG [TAM4_1724] | -
L-selenocysteine selenide-lyase (L-alanine-forming) | H(+) + L-alanine zwitterion + an oxidized electron acceptor + hydrogen selenide <=> AH2 + L-selenocysteine zwitterion | intracellular | 4.4.1.16 | TAM4_RS03355 [TAM4_2010] | -
Se-methyl-L-selenocysteine methaneselenol-lyase (deaminating; pyruvate-forming) | H2O + Se-methyl-L-selenocysteine zwitterion <=> NH4(+) + pyruvate + methylselenol | intracellular | 4.4.1.16 | TAM4_RS03355 [TAM4_2010] | -
methaneselenol:NADP+ oxidoreductase | 2 H2O + 2 NADP(+) + methylselenol <=> 2 H(+) + Methylselenic acid + 2 NADPH | intracellular | 1.8.1.9 | trxB [TAM4_1277] | -

Genes: trxB, metG, TAM4_RS03355